Organism: Pandoraea captiosa. Proteins placed by automatic annotation (unreviewed entries).

Sub-pathway: iminoaspartate from L-aspartate (dehydrogenase route)
Step 1 of 1: aspartate dehydrogenase (EC 1.4.1.21). Genes: nadX (PCA31118_03211, A0A5E5AA75)
  L-aspartate + NADP(+) + H2O = oxaloacetate + NH4(+) + NADPH + H(+) [RHEA:11784]
  L-aspartate + NAD(+) + H2O = oxaloacetate + NH4(+) + NADH + H(+) [RHEA:11788]

Sub-pathway: iminoaspartate from L-aspartate (oxidase route)
Step 1 of 1: L-aspartate oxidase (EC 1.4.3.16). Genes: nadB (PCA31118_02122, A0A5E5A0Y0)
  L-aspartate + O2 = iminosuccinate + H2O2 [RHEA:25876]

Sub-pathway: nicotinate D-ribonucleotide from nicotinate
Step 1 of 1: nicotinate phosphoribosyltransferase (EC 6.3.4.21). Genes: pncB2 (PCA31118_02337, A0A5E5A2F4)
  5-phospho-alpha-D-ribose 1-diphosphate + nicotinate + ATP + H2O = nicotinate beta-D-ribonucleotide + ADP + phosphate + diphosphate [RHEA:36163]

Sub-pathway: quinolinate from L-kynurenine
Step 2 of 3: kynureninase (EC 3.7.1.3). Genes: kynU (PCA31118_04460, A0A5E5AI60)
  L-kynurenine + H2O = anthranilate + L-alanine + H(+) [RHEA:16813]
  3-hydroxy-L-kynurenine + H2O = 3-hydroxyanthranilate + L-alanine + H(+) [RHEA:25143]
Step 3 of 3: 3-hydroxyanthranilate 3,4-dioxygenase (EC 1.13.11.6). Genes: nbaC (PCA31118_05251, A0A5E5AWH5)
  3-hydroxyanthranilate + O2 = (2Z,4Z)-2-amino-3-carboxymuconate 6-semialdehyde [RHEA:17953]

Sub-pathway: quinolinate from iminoaspartate
Step 1 of 1: quinolinate synthase (EC 2.5.1.72). Genes: nadA (PCA31118_02124, A0A5E4ZXU3)
  iminosuccinate + dihydroxyacetone phosphate = quinolinate + phosphate + 2 H2O + H(+) [RHEA:25888]

Sub-pathway: nicotinate D-ribonucleotide from quinolinate
Step 1 of 1: nicotinate-nucleotide diphosphorylase (carboxylating) (EC 2.4.2.19). Genes: nadC (PCA31118_02123, A0A5E4ZZH9)
  nicotinate beta-D-ribonucleotide + CO2 + diphosphate = quinolinate + 5-phospho-alpha-D-ribose 1-diphosphate + 2 H(+) [RHEA:12733]

Sub-pathway: deamido-NAD(+) from nicotinate D-ribonucleotide
Step 1 of 1: nicotinate-nucleotide adenylyltransferase (EC 2.7.7.18). Genes: nadD (PCA31118_04065, A0A5E5AHM5)
  nicotinate beta-D-ribonucleotide + ATP + H(+) = deamido-NAD(+) + diphosphate [RHEA:22860]

Sub-pathway: NAD(+) from deamido-NAD(+) (L-Gln route)
Step 1 of 1: NAD(+) synthase (glutamine-hydrolyzing) (EC 6.3.5.1). Genes: nadE (PCA31118_03464, A0A5E5A9D0)
  deamido-NAD(+) + L-glutamine + ATP + H2O = L-glutamate + AMP + diphosphate + NAD(+) + H(+) [RHEA:24384]

Pathway: NAD(+) biosynthesis (cofactor biosynthesis) in Pandoraea captiosa.
